Clusters of the STRING functional association network
Organism: Citrus sinensis

Phenylpropanoid biosynthesis: A0A067D6T3, A0A067D9W9, A0A067DHR8, A0A067DP15, A0A067DP22, A0A067DV83, A0A067DWR9, A0A067DZ43, A0A067E2G2, A0A067E358, A0A067EBI5, A0A067EBW1, A0A067EGL0, A0A067EJZ7, A0A067EMX7, A0A067ENN7, A0A067ENQ3, A0A067ERV1, A0A067F6D9, A0A067F944, A0A067F9T7, A0A067FEF5, A0A067FIP8, A0A067FJK6, A0A067FU76, A0A067FVF9, A0A067FX92, A0A067G5T6, A0A067G6F5, A0A067G6J5, A0A067GAV4, A0A067GIC1, A0A067GR31, A0A067GU32, A0A067GVI4, A0A067GVX6, A0A067GYJ1, A0A067GYZ0, A0A067GZB6, A0A067H4S3, CAD
Phenylpropanoid biosynthesis: A0A067D6T3, A0A067D9W9, A0A067DHR8, A0A067DP15, A0A067DV83, A0A067DWR9, A0A067DZ43, A0A067E2G2, A0A067EBI5, A0A067EBW1, A0A067EGL0, A0A067EJZ7, A0A067EMX7, A0A067ENN7, A0A067ENQ3, A0A067ERV1, A0A067F6D9, A0A067F944, A0A067F9T7, A0A067FEF5, A0A067FIP8, A0A067FJK6, A0A067FU76, A0A067FX92, A0A067G5T6, A0A067G6F5, A0A067G6J5, A0A067GAV4, A0A067GIC1, A0A067GR31, A0A067GU32, A0A067GVI4, A0A067GVX6, A0A067GYJ1, A0A067GZB6, CAD
Phenylpropanoid biosynthesis: A0A067D6T3, A0A067D9W9, A0A067DHR8, A0A067DP15, A0A067DV83, A0A067DWR9, A0A067E2G2, A0A067EBI5, A0A067EBW1, A0A067EGL0, A0A067EJZ7, A0A067EMX7, A0A067ENN7, A0A067ENQ3, A0A067ERV1, A0A067F944, A0A067FEF5, A0A067FIP8, A0A067FJK6, A0A067FX92, A0A067G5T6, A0A067G6F5, A0A067G6J5, A0A067GAV4, A0A067GIC1, A0A067GR31, A0A067GU32, A0A067GVI4, A0A067GVX6, A0A067GZB6, CAD
Phenylpropanoid biosynthesis: A0A067D6T3, A0A067D9W9, A0A067DHR8, A0A067DP15, A0A067DWR9, A0A067E2G2, A0A067EBI5, A0A067EBW1, A0A067EGL0, A0A067EJZ7, A0A067EMX7, A0A067ENN7, A0A067ENQ3, A0A067ERV1, A0A067F944, A0A067FEF5, A0A067FIP8, A0A067FJK6, A0A067FX92, A0A067G6J5, A0A067GAV4, A0A067GR31, A0A067GVI4, A0A067GVX6, A0A067GZB6, CAD
Mixed, incl. Nuclear transport factor 2 (NTF2) domain, and Ataxin2-like: A0A067F6T8, A0A067FBM2, A0A067FCM9, A0A067FEH2, A0A067G3T0, A0A067H4U6
Mixed, incl. Berberine and berberine like , and Cinnamyl alcohol dehydrogenase-like: A0A067D6T3, A0A067D9W9, A0A067DHR8, A0A067DWR9, A0A067EBI5, A0A067EBW1, A0A067EGL0, A0A067EJZ7, A0A067EMX7, A0A067ENN7, A0A067ENQ3, A0A067ERV1, A0A067F944, A0A067FJK6, A0A067G6J5, A0A067GAV4, A0A067GR31, A0A067GVX6, A0A067GZB6, CAD
Berberine and berberine like , and Cinnamyl alcohol dehydrogenase-like: A0A067D6T3, A0A067D9W9, A0A067EBI5, A0A067EBW1, A0A067EGL0, A0A067EJZ7, A0A067EMX7, A0A067ENN7, A0A067ENQ3, A0A067F944, A0A067G6J5, A0A067GAV4, A0A067GR31, A0A067GZB6, CAD
Cinnamyl alcohol dehydrogenase-like, and Berberine and berberine like: A0A067EBI5, A0A067EBW1, A0A067EGL0, A0A067EJZ7, A0A067EMX7, A0A067ENN7, A0A067ENQ3, A0A067GAV4, A0A067GZB6, CAD
Cinnamyl alcohol dehydrogenase-like, and Aldehyde dehydrogenase, glutamic acid active site: A0A067EGL0, A0A067EJZ7, A0A067GAV4, A0A067GZB6, CAD
Mixed, incl. Eukaryotic aspartyl protease, and Parallel beta-helix repeat: A0A067E9X1, A0A067EKZ2, A0A067EX92, A0A067FC15, A0A067G2X1
Cytochrome b561 and DOMON domain-containing protein, and GDSL lipase/esterase-like, plant: A0A067ER87, A0A067ETE6, A0A067ETM2, A0A067EWG9, A0A067FAX7, A0A067FMV8, A0A067G439, A0A067GFH9, A0A067GR25, A0A067GVM9
Alpha-Amylase Inhibitors (AAI), Lipid Transfer (LT) and Seed Storage (SS) Protein, and GDSL lipase/esterase-like, plant: A0A067EWG9, A0A067FAX7, A0A067FMV8, A0A067G439, A0A067GVM9
Mixed, incl. Glycosyl transferase, family 48, and Laccase: A0A067D302, A0A067DDR4, A0A067DEU9, A0A067DFR9, A0A067DQV2, A0A067DUI7, A0A067E1G0, A0A067E1S5, A0A067E478, A0A067E643, A0A067E8Z7, A0A067EA18, ARF, A0A067ED16, A0A067EJ05, A0A067EKX7, A0A067ELQ3, A0A067EMA2, A0A067EMU8, A0A067EPW7, A0A067ERA9, A0A067ES60, A0A067ESS4, A0A067ET22, A0A067EWR6, A0A067EZ43, A0A067EZP2, A0A067F1B8, A0A067F2S1, A0A067FAB6, A0A067FB38, A0A067FBY1, A0A067FCP7, A0A067FNZ7, A0A067FST5, A0A067FT71, A0A067FUC0, A0A067FUM8, A0A067FUZ7, A0A067G0F5, A0A067G1K1, A0A067G732, A0A067G8H8, A0A067GBZ0, A0A067GGN0, A0A067GJF4, A0A067GJP0, A0A067H3D4
Laccase, and Phytochelatin synthase: A0A067D302, A0A067DDR4, A0A067DFR9, A0A067DQV2, A0A067DUI7, A0A067E1S5, A0A067EA18, ARF, A0A067EJ05, A0A067EMA2, A0A067EPW7, A0A067ES60, A0A067EZ43, A0A067F1B8, A0A067F2S1, A0A067FAB6, A0A067FB38, A0A067FNZ7, A0A067FST5, A0A067FUC0, A0A067FUZ7, A0A067G0F5, A0A067G732, A0A067GBZ0, A0A067GGN0, A0A067GJF4
Laccase, and Phytochelatin synthase: A0A067D302, A0A067DDR4, A0A067DQV2, A0A067DUI7, A0A067EA18, ARF, A0A067EMA2, A0A067EPW7, A0A067EZ43, A0A067F2S1, A0A067FAB6, A0A067FB38, A0A067FNZ7, A0A067FUC0, A0A067G0F5, A0A067GJF4
Phytochelatin synthase, and Laccase, first cupredoxin domain: A0A067DQV2, A0A067DUI7, A0A067EA18, A0A067EPW7, A0A067EZ43, A0A067F2S1, A0A067FAB6, A0A067FB38, A0A067FNZ7, A0A067FUC0
Phytochelatin synthase, and Laccase, first cupredoxin domain: A0A067DUI7, A0A067EPW7, A0A067F2S1, A0A067FB38, A0A067FUC0
Phytochelatin synthase, and Lignin degradation: A0A067DQV2, A0A067EA18, A0A067EZ43, A0A067FAB6, A0A067FNZ7
Argonaute-like, PIWI domain, and Lignin degradation: A0A067DFR9, A0A067EJ05, A0A067FUZ7, A0A067G732, A0A067GGN0
Glycosyl transferase, family 48, and Transcription factor, GATA, plant: A0A067DEU9, A0A067E478, A0A067E643, A0A067E8Z7, A0A067ED16, A0A067EKX7, A0A067ELQ3, A0A067EMU8, A0A067ERA9, A0A067ET22, A0A067EWR6, A0A067EZP2, A0A067FBY1, A0A067FCP7, A0A067FT71, A0A067FUM8, A0A067G1K1, A0A067G8H8, A0A067GJP0
Glycosyl transferase, family 48, and Transcription factor, GATA, plant: A0A067E643, A0A067E8Z7, A0A067EMU8, A0A067ERA9, A0A067FUM8, A0A067GJP0
Glycosyl transferase, family 48: A0A067E478, A0A067EKX7, A0A067ELQ3, A0A067ET22, A0A067EWR6, A0A067EZP2, A0A067FT71
Mixed, incl. Copper ion transport, and Multicopper oxidase: A0A067D4D7, A0A067DCT5, A0A067DD96, A0A067DDA1, A0A067DH07, A0A067DJ69, A0A067DUE4, A0A067DX60, A0A067DXZ1, A0A067E0J7, A0A067E4F2, A0A067E5F8, A0A067EG54, A0A067ER26, A0A067EZ83, A0A067F075, A0A067F939, A0A067F955, A0A067FCX4, A0A067FI70, A0A067FIL6, A0A067FNI2, A0A067G077, A0A067G0A6, A0A067G530, A0A067G543, A0A067GBE1, A0A067GBZ6, A0A067GC74, A0A067GCH6, A0A067GDR7, A0A067GL97, A0A067GLJ4, A0A067GUS5, A0A067GVV1, A0A067H2J7
Mixed, incl. Copper ion transport, and Ion influx/efflux at host-pathogen interface: A0A067D4D7, A0A067DCT5, A0A067DD96, A0A067DDA1, A0A067DH07, A0A067DJ69, A0A067DUE4, A0A067DX60, A0A067DXZ1, A0A067E0J7, A0A067E4F2, A0A067E5F8, A0A067EG54, A0A067ER26, A0A067EZ83, A0A067F075, A0A067F939, A0A067FCX4, A0A067FI70, A0A067FIL6, A0A067FNI2, A0A067G530, A0A067G543, A0A067GBE1, A0A067GBZ6, A0A067GCH6, A0A067GDR7, A0A067GL97, A0A067GLJ4, A0A067GUS5, A0A067GVV1
Mixed, incl. Copper ion transport, and P-type zinc transporter activity: A0A067D4D7, A0A067DCT5, A0A067DDA1, A0A067DH07, A0A067DUE4, A0A067DXZ1, A0A067E5F8, A0A067EG54, A0A067ER26, A0A067EZ83, A0A067F075, A0A067G530, A0A067G543, A0A067GCH6, A0A067GDR7, A0A067GL97, A0A067GLJ4, A0A067GUS5
P-type monovalent copper transporter activity, and P-type zinc transporter activity: A0A067D4D7, A0A067DCT5, A0A067DDA1, A0A067DUE4, A0A067DXZ1, A0A067E5F8, A0A067ER26, A0A067F075, A0A067GL97, A0A067GLJ4
P-type monovalent copper transporter activity: A0A067DUE4, A0A067DXZ1, A0A067E5F8, A0A067GL97, A0A067GLJ4
Mixed, incl. P-type ATPase, subfamily IB, and Protein SODIUM POTASSIUM ROOT DEFECTIVE 1-3/ATX1: A0A067EG54, A0A067EZ83, A0A067G530, A0A067G543, A0A067GCH6, A0A067GDR7, A0A067GUS5
Mixed, incl. EMC complex, and Nicalin: A0A067DEF8, A0A067DMZ3, A0A067DNW9, A0A067DS22, A0A067E249, A0A067E276, A0A067EL37, A0A067ETA4, A0A067EVQ6, A0A067EWR1, A0A067F6Q4, A0A067FAA3, A0A067FIP6, A0A067FJ52, A0A067FX83, A0A067FXK5, A0A067FZM7, A0A067FZQ7, A0A067GJ73, A0A067GSM3, A0A067GXC8, A0A067H7L9
Multicopper oxidase, copper-binding site, and Multicopper oxidase: A0A067DJ69, A0A067DX60, A0A067FI70, A0A067GBE1, A0A067GBZ6, A0A067GVV1
Lignin catabolic process, and Regulation of flower development: A0A067F955, A0A067G077, A0A067G0A6, A0A067GC74, A0A067H2J7
Mixed, incl. Endoplasmic reticulum calcium ion homeostasis, and Nicalin: A0A067DMZ3, A0A067EL37, A0A067ETA4, A0A067EWR1, A0A067FAA3, A0A067FIP6, A0A067FXK5, A0A067FZM7, A0A067FZQ7, A0A067GXC8
Mixed, incl. Ascorbate oxidase homologue, first cupredoxin domain, and Methylesterase/Alpha-hydroxynitrile lyase: A0A067DG22, A0A067DYV3, A0A067E056, A0A067E0T0, A0A067E2U1, A0A067E4N0, A0A067EE76, A0A067EHS2, A0A067EIZ1, A0A067EU94, A0A067EVQ5, A0A067EWQ0, A0A067FAU7, A0A067FND1, A0A067FQ46, A0A067G9N3, A0A067GKZ7, A0A067GL06, A0A067GS84, A0A067GVK4, A0A067HAY9, A0A067HBD5
Mixed, incl. Ascorbate oxidase homologue, first cupredoxin domain, and Maleylacetoacetate isomerase activity: A0A067DYV3, A0A067E2U1, A0A067EIZ1, A0A067EU94, A0A067EWQ0, A0A067FAU7, A0A067FQ46, A0A067GKZ7, A0A067GS84, A0A067GVK4, A0A067HAY9, A0A067HBD5
Mixed, incl. Ascorbate oxidase homologue, first cupredoxin domain, and Maleylacetoacetate isomerase activity: A0A067DYV3, A0A067E2U1, A0A067EIZ1, A0A067GS84, A0A067HAY9, A0A067HBD5
Methylesterase/Alpha-hydroxynitrile lyase, and Ascorbate oxidase homologue, third cupredoxin domain: A0A067E0T0, A0A067E4N0, A0A067EE76, A0A067EHS2, A0A067FND1, A0A067G9N3, A0A067GL06
Endoplasmic reticulum calcium ion homeostasis, and Protein insertion into ER membrane: A0A067EL37, A0A067FAA3, A0A067FIP6, A0A067FXK5, A0A067GXC8
Mostly uncharacterized, incl. Riboflavin metabolism, and O-methyltransferase COMT-type: A0A067D2D1, A0A067D375, A0A067D4V0, A0A067D5F8, A0A067D5R7, A0A067DA99, A0A067DD37, A0A067DDE0, A0A067DFL6, A0A067DH70, A0A067DIL6, A0A067DM56, A0A067DMG8, A0A067DNI8, A0A067DUJ5, A0A067DVC5, A0A067DWP3, A0A067DY55, A0A067E0B3, A0A067E0Z6, A0A067E774, A0A067E850, A0A067EGN6, A0A067EH48, A0A067EJK5, A0A067EN92, A0A067ENT0, A0A067ET33, A0A067EU26, A0A067F1N5, A0A067F419, A0A067F6F2, A0A067F9U0, A0A067FAN8, A0A067FCE3, A0A067FCS1, A0A067FDX9, A0A067FEL4, A0A067FHI4, A0A067FHP2, A0A067FID5, A0A067FJ50, A0A067FLI1, A0A067FMU6, A0A067FN52, A0A067FR82, A0A067FS61, A0A067FT93, A0A067FU42, A0A067FYY5, A0A067G0C5, A0A067G0C8, A0A067G3L1, A0A067GIS2, A0A067GKR5, A0A067GQP1, A0A067GS93, A0A067H5G6, A0A067HB64, A0A067HFH5
Mostly uncharacterized, incl. Riboflavin metabolism, and Mpv17/PMP22: A0A067D2D1, A0A067D375, A0A067D4V0, A0A067D5F8, A0A067DA99, A0A067DDE0, A0A067DH70, A0A067DIL6, A0A067DM56, A0A067DMG8, A0A067DNI8, A0A067DWP3, A0A067EGN6, A0A067EJK5, A0A067EN92, A0A067ENT0, A0A067ET33, A0A067EU26, A0A067F419, A0A067F6F2, A0A067F9U0, A0A067FAN8, A0A067FCE3, A0A067FCS1, A0A067FDX9, A0A067FEL4, A0A067FHI4, A0A067FHP2, A0A067FID5, A0A067FLI1, A0A067FR82, A0A067FS61, A0A067FT93, A0A067FU42, A0A067FYY5, A0A067G0C5, A0A067G0C8, A0A067GKR5, A0A067GQP1, A0A067GS93, A0A067HB64, A0A067HFH5
Mostly uncharacterized, incl. Riboflavin metabolism, and Response to iron ion: A0A067D2D1, A0A067D375, A0A067D4V0, A0A067DA99, A0A067DDE0, A0A067DH70, A0A067DIL6, A0A067DM56, A0A067DMG8, A0A067DNI8, A0A067DWP3, A0A067EGN6, A0A067EN92, A0A067ENT0, A0A067F419, A0A067F6F2, A0A067F9U0, A0A067FCE3, A0A067FCS1, A0A067FDX9, A0A067FEL4, A0A067FHI4, A0A067FHP2, A0A067FID5, A0A067FLI1, A0A067FR82, A0A067FT93, A0A067FU42, A0A067FYY5, A0A067G0C5, A0A067G0C8, A0A067GQP1, A0A067HB64, A0A067HFH5
